Pathway: Fructose and mannose metabolism - Martelella lutilitoris
KEGG pathway mlut00051
Organism: Martelella lutilitoris (Prokaryotes > Bacteria > Alphaproteobacteria > Martelella)
Genes are placed on KEGG's reference pathway by orthology. The organism may not use every step.
Class: Metabolism > Carbohydrate metabolism

[GDP-L-Fuc biosynthesis, GDP-Man => GDP-L-Fuc (module M01016, complete in this genome)]
Step 1: GDP-mannose => GDP-4-dehydro-6-deoxy-D-mannose. GDP-mannose <=> GDP-4-dehydro-6-deoxy-D-mannose + H2O (R00888, EC 4.2.1.47). Catalysed by GDPmannose 4,6-dehydratase: gmd (JET14_10015).
Step 2: GDP-4-dehydro-6-deoxy-D-mannose => GDP-L-fucose. GDP-L-fucose + NADP+ <=> GDP-4-dehydro-6-deoxy-D-mannose + NADPH + H+ (R05692, EC 1.1.1.271). Catalysed by GDP-L-fucose synthase: JET14_10010.

[GDP-Man biosynthesis, Man => GDP-Man (module M01015, partly present)]
Step 1: D-Mannose => D-Mannose 6-phosphate. Reaction R01326. No gene is listed for this step.
Step 2: D-Mannose 6-phosphate <=> D-Mannose 1-phosphate (R01818, EC 5.4.2.8). Catalysed by phosphomannomutase: JET14_01920.
Step 3: D-Mannose 1-phosphate => GDP-mannose. GTP + D-Mannose 1-phosphate <=> Diphosphate + GDP-mannose (R00885, EC 2.7.7.13). Catalysed by mannose-1-phosphate guanylyltransferase: JET14_01925, JET14_03740.

[Further reactions]
* D-Fructose => D-Fructose 6-phosphate. ATP + D-Fructose <=> ADP + D-Fructose 6-phosphate (R00760, EC 2.7.1.4). Catalysed by fructokinase: JET14_17910.
* D-Fructose 6-phosphate <=> D-Fructose 1,6-bisphosphate. Diphosphate + D-Fructose 6-phosphate <=> Orthophosphate + D-Fructose 1,6-bisphosphate (R00764, EC 2.7.1.90). Catalysed by diphosphate-dependent phosphofructokinase: JET14_06995.
* D-Fructose 1,6-bisphosphate <=> D-Glyceraldehyde 3-phosphate. D-Fructose 1,6-bisphosphate <=> Glycerone phosphate + D-Glyceraldehyde 3-phosphate (R01068, EC 4.1.2.13). Catalysed by fructose-bisphosphate aldolase, class II: JET14_05380.
* D-Glyceraldehyde 3-phosphate <=> Glycerone phosphate (R01015, EC 5.3.1.1). Catalysed by triosephosphate isomerase (TIM): JET14_12470.
* D-Fructose 1-phosphate <=> Glycerone phosphate + D-Glyceraldehyde (R02568, EC 4.1.2.13). Catalysed by fructose-bisphosphate aldolase, class II: JET14_05380.
* D-Mannose => D-Mannose 6-phosphate. Protein N(pi)-phospho-L-histidine + D-Mannose <=> Protein histidine + D-Mannose 6-phosphate (R02630, EC 2.7.1.191). Catalysed by mannose PTS system EIIA component: JET14_20460.
* GDP-mannose => GDP-D-mannuronate. GDP-mannose + H2O + 2 NAD+ <=> GDP-D-mannuronate + 2 NADH + 2 H+ (R00880, EC 1.1.1.132). Catalysed by GDP-mannose 6-dehydrogenase: JET14_03725.
* GDP-D-mannuronate => (beta-D-Mannuronate)n. GDP-D-mannuronate + (beta-D-Mannuronate)n <=> (beta-D-Mannuronate)n + GDP (R08692, EC 2.4.1.33). Catalysed by mannuronan synthase: JET14_03730; mannuronan synthase: JET14_03735.
* (beta-D-Mannuronate)n <=> (Alginate)n (R08693, EC 5.1.3.37). Catalysed by mannuronan 5-epimerase: JET14_03745.
* (Alginate)n <=> Oligouronide with 4-deoxy-alpha-L-erythro-hex-4-enopyranuronosyl group (R03706, EC 4.2.2.3). Catalysed by poly(beta-D-mannuronate) lyase: JET14_03765.
* 2-(alpha-D-Mannosyl)-3-phosphoglycerate => 2-O-(alpha-D-Mannosyl)-D-glycerate. 2-(alpha-D-Mannosyl)-3-phosphoglycerate + H2O <=> 2-O-(alpha-D-Mannosyl)-D-glycerate + Orthophosphate (R05790, EC 3.1.3.70). Catalysed by mannosyl-3-phosphoglycerate phosphatase: JET14_13570.
* L-Rhamnose <=> L-Rhamnulose (R02437, EC 5.3.1.14). Catalysed by L-rhamnose isomerase / sugar isomerase: rhaI (JET14_04240).
* 2-Dehydro-3-deoxy-L-rhamnonate => (S)-Lactaldehyde. 2-Dehydro-3-deoxy-L-rhamnonate <=> (S)-Lactaldehyde + Pyruvate (R02261, EC 4.1.2.53). Catalysed by 2-dehydro-3-deoxy-L-rhamnonate aldolase: JET14_17725.
* D-Sorbitol <=> D-Fructose. D-Sorbitol + NAD+ <=> D-Fructose + NADH + H+ (R00875, EC 1.1.1.14). Catalysed by L-iditol 2-dehydrogenase: JET14_17645.
* alpha-D-Glucose <=> D-Fructose (R00878, EC 5.3.1.5). Catalysed by xylose isomerase: xylA (JET14_17980).
* L-Fucose => L-Fucono-1,5-lactone. L-Fucose + NAD+ <=> L-Fucono-1,5-lactone + NADH + H+ (R08926, EC 1.1.1.122). Catalysed by D-threo-aldose 1-dehydrogenase: JET14_22175.
* L-Fuconate => 2-Dehydro-3-deoxy-L-fuconate. L-Fuconate <=> 2-Dehydro-3-deoxy-L-fuconate + H2O (R03688, EC 4.2.1.68). Catalysed by L-fuconate dehydratase: JET14_02860.
* 2-Dehydro-3-deoxy-L-fuconate => 2,4-Diketo-3-deoxy-L-fuconate. 2-Dehydro-3-deoxy-L-fuconate + NAD+ <=> 2,4-Diketo-3-deoxy-L-fuconate + NADH + H+ (R10690, EC 1.1.1.434). Catalysed by 2-dehydro-3-deoxy-L-fuconate 4-dehydrogenase: JET14_02855.
* Mannitol <=> D-Fructose. Mannitol + NAD+ <=> D-Fructose + NADH + H+ (R00868, EC 1.1.1.67). Catalysed by mannitol 2-dehydrogenase: JET14_00175.

[Modules complete in this genome]
* GDP-L-Fuc biosynthesis, GDP-Man => GDP-L-Fuc (M01016)
